Pyruvate fermentation in Anaerospora hongkongensis

Class: Fermentation. Proteins placed by automatic annotation (unreviewed entries).

Sub-pathway: formate from pyruvate
Step 1 of 1: formate C-acetyltransferase (EC 2.3.1.54). Genes: EV210_11560 (A0A4R1PUN7)
  formate + acetyl-CoA = pyruvate + CoA [RHEA:11844]
